D-alanine biosynthesis in Phocaeicola vulgatus CL09T03C04

Class: Amino-acid biosynthesis. Proteins placed by automatic annotation (unreviewed entries).

Sub-pathway: D-alanine from L-alanine
Step 1 of 1: alanine racemase (EC 5.1.1.1). Genes: HMPREF1058_01233 (I9UE06)
  L-alanine = D-alanine [RHEA:20249]
